Organism: Solanum lycopersicum
Source: MapMan bin assignment (PLAZA 5.0)

Genes assigned to this bin (1):
- LOC101246276 (uncharacterized LOC101246276)

MapMan bin: RNA processing > RNA modification > tRNA methylation > TRM7-TRM732/TRM734 tRNA cytidine/guanosine-methyltransferase complex > component TRM734
Identifier: 16.5.7.2.3
Parent bin: RNA processing > RNA modification > tRNA methylation > TRM7-TRM732/TRM734 tRNA cytidine/guanosine-methyltransferase complex
